A KEGG organism pathway
Organism: Fibrobacter succinogenes (Prokaryotes > Bacteria > Fibrobacterota > Fibrobacter)
Genes are placed on KEGG's reference pathway by orthology. The organism may not use every step.

Reaction sequence 1 (genes listed for only part of it):
(1) UDP-N-acetyl-alpha-D-glucosamine => UDP-3-O-(3-hydroxytetradecanoyl)-N-acetylglucosamine. (3R)-3-Hydroxytetradecanoyl-[acyl-carrier protein] + UDP-N-acetyl-alpha-D-glucosamine <=> Acyl-carrier protein + UDP-3-O-(3-hydroxytetradecanoyl)-N-acetylglucosamine (R04567, EC 2.3.1.129). Catalysed by UDP-N-acetylglucosamine acyltransferase: Fisuc_1522.
(2) UDP-3-O-(3-hydroxytetradecanoyl)-N-acetylglucosamine => UDP-3-O-(3-hydroxytetradecanoyl)-D-glucosamine. UDP-3-O-(3-hydroxytetradecanoyl)-N-acetylglucosamine + H2O <=> UDP-3-O-(3-hydroxytetradecanoyl)-D-glucosamine + Acetate (R04587, EC 3.5.1.108). Catalysed by UDP-3-O-[3-hydroxymyristoyl] N-acetylglucosamine deacetylase: Fisuc_3096.
(3) UDP-3-O-(3-hydroxytetradecanoyl)-D-glucosamine => UDP-2,3-bis(3-hydroxytetradecanoyl)glucosamine. UDP-3-O-(3-hydroxytetradecanoyl)-D-glucosamine + (3R)-3-Hydroxytetradecanoyl-[acyl-carrier protein] <=> UDP-2,3-bis(3-hydroxytetradecanoyl)glucosamine + Acyl-carrier protein (R04550, EC 2.3.1.191). Catalysed by UDP-3-O-[3-hydroxymyristoyl] glucosamine N-acyltransferase: Fisuc_3097.
(4) UDP-2,3-bis(3-hydroxytetradecanoyl)glucosamine => Lipid X. UDP-2,3-bis(3-hydroxytetradecanoyl)glucosamine + H2O <=> UMP + Lipid X (R04549, EC 3.6.1.54). Catalysed by UDP-2,3-diacylglucosamine hydrolase: Fisuc_2267.
(5) UDP-2,3-bis(3-hydroxytetradecanoyl)glucosamine + Lipid X => Lipid A disaccharide. UDP-2,3-bis(3-hydroxytetradecanoyl)glucosamine + Lipid X <=> UDP + Lipid A disaccharide (R04606, EC 2.4.1.182). Catalysed by lipid-A-disaccharide synthase: Fisuc_0685.
(6) Lipid A disaccharide => 2,3,2'3'-Tetrakis(3-hydroxytetradecanoyl)-D-glucosaminyl-1,6-beta-D-glucosamine 1,4'-bisphosphate. ATP + Lipid A disaccharide <=> ADP + 2,3,2'3'-Tetrakis(3-hydroxytetradecanoyl)-D-glucosaminyl-1,6-beta-D-glucosamine 1,4'-bisphosphate (R04657, EC 2.7.1.130). Catalysed by tetraacyldisaccharide 4'-kinase: Fisuc_1483.
(7) 2,3,2'3'-Tetrakis(3-hydroxytetradecanoyl)-D-glucosaminyl-1,6-beta-D-glucosamine 1,4'-bisphosphate => 3-Deoxy-D-manno-octulosonyl-lipid IV(A). 2,3,2'3'-Tetrakis(3-hydroxytetradecanoyl)-D-glucosaminyl-1,6-beta-D-glucosamine 1,4'-bisphosphate + CMP-3-deoxy-D-manno-octulosonate <=> 3-Deoxy-D-manno-octulosonyl-lipid IV(A) + CMP (R04658, EC 2.4.99.12). Catalysed by 3-deoxy-D-manno-octulosonic-acid transferase: Fisuc_1939.
(8) 3-Deoxy-D-manno-octulosonyl-lipid IV(A) => KDO2-lipid IVA. 3-Deoxy-D-manno-octulosonyl-lipid IV(A) + CMP-3-deoxy-D-manno-octulosonate <=> KDO2-lipid IVA + CMP (R05074, EC 2.4.99.13). Catalysed by 3-deoxy-D-manno-octulosonic-acid transferase: Fisuc_1939.
(9) KDO2-lipid IVA => Lauroyl-KDO2-lipid IV(A). Dodecanoyl-[acyl-carrier protein] + KDO2-lipid IVA <=> Lauroyl-KDO2-lipid IV(A) + Acyl-carrier protein (R05146, EC 2.3.1.241). Catalysed by Kdo2-lipid IVA lauroyltransferase/acyltransferase: Fisuc_2182.
(10) Lauroyl-KDO2-lipid IV(A) => KDO2-lipid A. Reaction R05075. No gene is listed for this step.

Further reactions:
3-Deoxy-D-manno-octulosonate => CMP-3-deoxy-D-manno-octulosonate. CTP + 3-Deoxy-D-manno-octulosonate <=> Diphosphate + CMP-3-deoxy-D-manno-octulosonate (R03351, EC 2.7.7.38). Catalysed by 3-deoxy-manno-octulosonate cytidylyltransferase (CMP-KDO synthetase): Fisuc_2541.
Octadecanoyl-[acyl-carrier protein] + H. pylori KDO2-lipid IVA <=> Stearoyl-KDO2-lipid IVA + Acyl-carrier protein (R12193, EC 2.3.1.-). Catalysed by Kdo2-lipid IVA lauroyltransferase/acyltransferase: Fisuc_2182.
3-Deoxy-D-manno-octulosonyl-lipid IV(A) + CMP-3-deoxy-D-manno-octulosonate <=> Di[3-deoxy-D-manno-octulosonyl]-lipid IV(A) + CMP (R06285, EC 2.4.99.13). Catalysed by 3-deoxy-D-manno-octulosonic-acid transferase: Fisuc_1939.

The pathway described above: Lipopolysaccharide biosynthesis - Fibrobacter succinogenes
KEGG pathway fsu00540
Class: Metabolism > Glycan biosynthesis and metabolism

Lipopolysaccharide (LPS) is the major component of the outer membrane of Gram-negative bacteria consisting of three domains: a hydrophobic anchor called lipid A, a non-repeating core oligosaccharide (OS) and a repetitive glycan polymer called O-antigen or O-polysaccharide (O-PS). The enzymes for the biosynthesis of lipid A are well conserved among Gram-negative bacterial species. The core OS connecting lipid A with O-antigen is divided into inner and outer parts. Five core types, K-12 and R1-R4, are identified in Escherichia coli, with the common inner part composed of Kdo (ketodeoxyoctulosonic acid) and Hep (heptose) residues and the outer part made of various sugar residues. O-antigen is the most variable part used for serotyping of pathogenic Escherichia coli, where about 170 types are known. All three domains are involved in toxicity, pathogenicity, antimicrobial resistance and other activities.
